NAD biosynthesis in Gordonibacter urolithinfaciens DSM 27213T

Genome GCF_900199375.1 (Actinomycetota); 5 of 9 orthologous groups present.

- NadC, Nicotinate-nucleotide pyrophosphorylase (COG0157; EC 2.4.2.19): BN3560_RS10250 (WP_096227970.1, 280 aa)
- PncB, Nicotinate phosphoribosyltransferase (COG1488; EC 6.3.4.21): BN3560_RS11675 (WP_172623287.1, 492 aa)
- NadD, Nicotinate mononucleotide adenylyltransferase (COG1057; EC 2.7.7.18): BN3560_RS02020 (WP_096226843.1, 224 aa)
- NadE, NAD+ synthase (COG0171; EC 6.3.1.5): BN3560_RS08930 (WP_096227780.1, 272 aa)
- PncC, Nicotinamide mononucleotide deamidase (COG1546; EC 3.5.1.42): BN3560_RS00255 (WP_096226531.1, 423 aa)
Not found in this genome: NadB (COG0029), NadA (COG0379), NadR (COG1056), NadR3 (COG3172)
